# Carbapenem biosynthesis - Amycolatopsis roodepoortensis
KEGG pathway aroo00332
Organism: Amycolatopsis roodepoortensis (Prokaryotes > Bacteria > Actinomycetota > Amycolatopsis)
Genes are placed on KEGG's reference pathway by orthology. The organism may not use every step.
Class: Metabolism > Biosynthesis of other secondary metabolites

Carbapenems are broad-spectrum beta-lactam antibiotics, which are often considered as the antibiotics of last resort. A naturally occurring carbapenem, thienamycin, was first discovered in Streptomyces cattleya. This diagram shows how a simple carbapenem, carbapenem-3-carboxylate, is synthesized from malonyl-CoA and pyrroline-5-carboxylate. For structurally complex carbapenems, such as thienamycin, olivanic acid, epi-thienamycin and carbapenems of the OA-6129 group, uncertainty remains about the mechanism and timing for the inversion of the C-5 carbapenam bridgehead, the desaturation of the C-2/C-3 bond and the attachment of the C-2 and C-6 side chains.

Reactions
- L-Glutamate => L-Glutamyl 5-phosphate. ATP + L-Glutamate <=> ADP + L-Glutamyl 5-phosphate (R00239, EC 2.7.2.11). Catalysed by glutamate 5-kinase: proB (NQK81_12495).
- L-Glutamyl 5-phosphate => L-Glutamate 5-semialdehyde. L-Glutamate 5-semialdehyde + Orthophosphate + NADP+ <=> L-Glutamyl 5-phosphate + NADPH + H+ (R03313, EC 1.2.1.41). Catalysed by glutamate-5-semialdehyde dehydrogenase: NQK81_33940.
